# Purine metabolism - Humulus lupulus (common hop)
KEGG pathway hlp00230
Organism: Humulus lupulus (common hop) (Eukaryotes > Plants > Eudicots > Hemp family)
Genes are placed on KEGG's reference pathway by orthology. The organism may not use every step.
Only part of this genome's gene assignments is listed here.
Class: Metabolism > Nucleotide metabolism

[De novo purine biosynthesis, PRPP + glutamine => IMP (module M00048, complete in this genome)]
(1) 5-Phospho-alpha-D-ribose 1-diphosphate + L-Glutamine => 5-Phosphoribosylamine. 5-Phosphoribosylamine + Diphosphate + L-Glutamate <=> L-Glutamine + 5-Phospho-alpha-D-ribose 1-diphosphate + H2O (R01072, EC 2.4.2.14). Catalysed by amidophosphoribosyltransferase: 133781855.
(2) 5-Phosphoribosylamine => 5'-Phosphoribosylglycinamide. Reaction R04144.
(3) 5'-Phosphoribosylglycinamide => 5'-Phosphoribosyl-N-formylglycinamide. 10-Formyltetrahydrofolate + 5'-Phosphoribosylglycinamide <=> Tetrahydrofolate + 5'-Phosphoribosyl-N-formylglycinamide (R04325, EC 2.1.2.2). Catalysed by phosphoribosylglycinamide formyltransferase: 133824436.
(4) 5'-Phosphoribosyl-N-formylglycinamide => 2-(Formamido)-N1-(5'-phosphoribosyl)acetamidine. ATP + 5'-Phosphoribosyl-N-formylglycinamide + L-Glutamine + H2O <=> ADP + Orthophosphate + 2-(Formamido)-N1-(5'-phosphoribosyl)acetamidine + L-Glutamate (R04463, EC 6.3.5.3). Catalysed by phosphoribosylformylglycinamidine synthase: 133817487.
(5) 2-(Formamido)-N1-(5'-phosphoribosyl)acetamidine => Aminoimidazole ribotide. ATP + 2-(Formamido)-N1-(5'-phosphoribosyl)acetamidine <=> ADP + Orthophosphate + Aminoimidazole ribotide (R04208, EC 6.3.3.1). Catalysed by phosphoribosylformylglycinamidine cyclo-ligase: 133789555.
(6) Aminoimidazole ribotide => 5-Carboxyamino-1-(5-phospho-D-ribosyl)imidazole. Reaction R07404.
(7) 5-Carboxyamino-1-(5-phospho-D-ribosyl)imidazole <=> 1-(5-Phospho-D-ribosyl)-5-amino-4-imidazolecarboxylate. Reaction R07405.
(8) 1-(5-Phospho-D-ribosyl)-5-amino-4-imidazolecarboxylate <=> 1-(5'-Phosphoribosyl)-5-amino-4-(N-succinocarboxamide)-imidazole. ATP + 1-(5-Phospho-D-ribosyl)-5-amino-4-imidazolecarboxylate + L-Aspartate <=> ADP + Orthophosphate + 1-(5'-Phosphoribosyl)-5-amino-4-(N-succinocarboxamide)-imidazole (R04591, EC 6.3.2.6). Catalysed by phosphoribosylaminoimidazole-succinocarboxamide synthase: 133778031.
(9) 1-(5'-Phosphoribosyl)-5-amino-4-(N-succinocarboxamide)-imidazole <=> 1-(5'-Phosphoribosyl)-5-amino-4-imidazolecarboxamide. 1-(5'-Phosphoribosyl)-5-amino-4-(N-succinocarboxamide)-imidazole <=> Fumarate + 1-(5'-Phosphoribosyl)-5-amino-4-imidazolecarboxamide (R04559, EC 4.3.2.2). Catalysed by adenylosuccinate lyase: 133831719.
(10) 1-(5'-Phosphoribosyl)-5-amino-4-imidazolecarboxamide => 1-(5'-Phosphoribosyl)-5-formamido-4-imidazolecarboxamide. 10-Formyltetrahydrofolate + 1-(5'-Phosphoribosyl)-5-amino-4-imidazolecarboxamide <=> Tetrahydrofolate + 1-(5'-Phosphoribosyl)-5-formamido-4-imidazolecarboxamide (R04560, EC 2.1.2.3). Catalysed by phosphoribosylaminoimidazolecarboxamide formyltransferase / IMP cyclohydrolase: 133777482.
(11) 1-(5'-Phosphoribosyl)-5-formamido-4-imidazolecarboxamide <=> IMP. IMP + H2O <=> 1-(5'-Phosphoribosyl)-5-formamido-4-imidazolecarboxamide (R01127, EC 3.5.4.10). Catalysed by phosphoribosylaminoimidazolecarboxamide formyltransferase / IMP cyclohydrolase: 133777482.

[Adenine ribonucleotide biosynthesis, IMP => ADP,ATP (module M00049, complete in this genome)]
(1) IMP => N6-(1,2-Dicarboxyethyl)-AMP. GTP + IMP + L-Aspartate <=> GDP + Orthophosphate + N6-(1,2-Dicarboxyethyl)-AMP (R01135, EC 6.3.4.4). Catalysed by adenylosuccinate synthase: 133800963.
(2) N6-(1,2-Dicarboxyethyl)-AMP => AMP. N6-(1,2-Dicarboxyethyl)-AMP <=> Fumarate + AMP (R01083, EC 4.3.2.2). Catalysed by adenylosuccinate lyase: 133831719.
(3) AMP <=> ADP. ATP + AMP <=> 2 ADP (R00127, EC 2.7.4.3). Catalysed by adenylate kinase: 133789065.
(4) ADP <=> ATP. Reaction R00331.

[Further reactions]
- IMP => Inosine. IMP + H2O <=> Inosine + Orthophosphate (R01126, EC 3.1.3.5). Catalysed by 5'/3'-nucleotidase: 133819188.
- AMP => Adenosine. AMP + H2O <=> Adenosine + Orthophosphate (R00183, EC 3.1.3.5). Catalysed by 5'/3'-nucleotidase: 133819188.
- 5-Hydroxyisourate => 5-Hydroxy-2-oxo-4-ureido-2,5-dihydro-1H-imidazole-5-carboxylate. 5-Hydroxyisourate + H2O <=> 5-Hydroxy-2-oxo-4-ureido-2,5-dihydro-1H-imidazole-5-carboxylate (R06601, EC 3.5.2.17). Catalysed by 5-hydroxyisourate hydrolase / 2-oxo-4-hydroxy-4-carboxy-5-ureidoimidazoline decarboxylase: 133803622.
- 5-Hydroxy-2-oxo-4-ureido-2,5-dihydro-1H-imidazole-5-carboxylate => (S)-Allantoin. 5-Hydroxy-2-oxo-4-ureido-2,5-dihydro-1H-imidazole-5-carboxylate <=> (S)-Allantoin + CO2 (R06604, EC 4.1.1.97). Catalysed by 5-hydroxyisourate hydrolase / 2-oxo-4-hydroxy-4-carboxy-5-ureidoimidazoline decarboxylase: 133803622.
- (S)-Allantoin <=> Allantoate. (S)-Allantoin + H2O <=> Allantoate (R02425, EC 3.5.2.5). Catalysed by allantoinase: 133789220.
- Xanthosine 5'-phosphate => GMP. ATP + Xanthosine 5'-phosphate + Ammonia <=> AMP + Diphosphate + GMP (R01230, EC 6.3.5.2). Catalysed by GMP synthase (glutamine-hydrolysing): 133778423.
- Xanthosine 5'-phosphate => GMP. ATP + Xanthosine 5'-phosphate + L-Glutamine + H2O <=> AMP + Diphosphate + GMP + L-Glutamate (R01231, EC 6.3.5.2). Catalysed by GMP synthase (glutamine-hydrolysing): 133778423.
- GMP => Guanosine. GMP + H2O <=> Guanosine + Orthophosphate (R01227, EC 3.1.3.5). Catalysed by 5'/3'-nucleotidase: 133819188.
- D-Ribose 5-phosphate => 5-Phospho-alpha-D-ribose 1-diphosphate. ATP + D-Ribose 5-phosphate <=> AMP + 5-Phospho-alpha-D-ribose 1-diphosphate (R01049, EC 2.7.6.1). Catalysed by ribose-phosphate pyrophosphokinase: 133807344.
- Hypoxanthine => IMP. IMP + Diphosphate <=> Hypoxanthine + 5-Phospho-alpha-D-ribose 1-diphosphate (R01132, EC 2.4.2.8). Catalysed by hypoxanthine phosphoribosyltransferase: 133804567.
- dAMP <=> dADP. ATP + dAMP <=> ADP + dADP (R01547, EC 2.7.4.3). Catalysed by adenylate kinase: 133789065.
- dAMP <=> Deoxyadenosine. dAMP + H2O <=> Deoxyadenosine + Orthophosphate (R02088, EC 3.1.3.5). Catalysed by 5'/3'-nucleotidase: 133819188.
- Adenosine <=> AMP. ATP + Adenosine <=> ADP + AMP (R00185, EC 2.7.1.20). Catalysed by adenosine kinase: 133798603.
- Xanthine => Xanthosine 5'-phosphate. Xanthosine 5'-phosphate + Diphosphate <=> Xanthine + 5-Phospho-alpha-D-ribose 1-diphosphate (R02142, EC 2.4.2.8). Catalysed by hypoxanthine phosphoribosyltransferase: 133804567.
- Xanthosine 5'-phosphate => Xanthosine. Xanthosine 5'-phosphate + H2O <=> Xanthosine + Orthophosphate (R02719, EC 3.1.3.5). Catalysed by 5'/3'-nucleotidase: 133819188.
- (S)-Ureidoglycine => (S)-Ureidoglycolate. (S)-Ureidoglycine + H2O <=> (S)-Ureidoglycolate + Ammonia (R05554, EC 3.5.3.26). Catalysed by (S)-ureidoglycine aminohydrolase: 133778059.
- (S)-Ureidoglycolate <=> Ammonia + CO2 + Glyoxylate. (S)-Ureidoglycolate + H2O <=> Glyoxylate + 2 Ammonia + CO2 (R00469, EC 3.5.1.116). Catalysed by ureidoglycolate amidohydrolase: 133819040.
- Urea => HCO3- + Ammonia. Urea + 2 H2O <=> HCO3- + 2 Ammonia (R13420, EC 3.5.1.5). Catalysed by urease: 133822339.
- ADP => AMP. ADP + H2O <=> AMP + Orthophosphate (R00122, EC 3.6.1.5). Catalysed by apyrase: 133823049.
- ADP => dADP. dADP + Thioredoxin disulfide + H2O <=> Thioredoxin + ADP (R02017, EC 1.17.4.1). Catalysed by ribonucleoside-diphosphate reductase subunit M1: 133803236.
- P1,P4-Bis(5'-adenosyl)tetraphosphate => ATP. P1,P4-Bis(5'-adenosyl)tetraphosphate + H2O <=> ATP + AMP (R00184, EC 3.6.1.17). Catalysed by bis(5'-nucleosidyl)-tetraphosphatase: 133822693.
- ATP => ADP. ATP + H2O <=> ADP + Orthophosphate (R00086, EC 3.6.1.15, 3.6.1.5). Catalysed by apyrase: 133823049; nucleoside-triphosphatase: 133812939.
- ATP => AMP. ATP + H2O <=> AMP + Diphosphate (R00087, EC 3.6.1.9). Catalysed by ectonucleotide pyrophosphatase/phosphodiesterase family member 1/3: 133797203.
- Guanine => GMP. GMP + Diphosphate <=> Guanine + 5-Phospho-alpha-D-ribose 1-diphosphate (R01229, EC 2.4.2.8). Catalysed by hypoxanthine phosphoribosyltransferase: 133804567.
- Guanosine => Xanthosine. Guanosine + H2O <=> Xanthosine + Ammonia (R02145, EC 3.5.4.15). Catalysed by guanosine deaminase: 133819615.
- GDP => GMP. GDP + H2O <=> GMP + Orthophosphate (R00328, EC 3.6.1.5). Catalysed by apyrase: 133823049.
- GDP => dGDP. dGDP + Thioredoxin disulfide + H2O <=> GDP + Thioredoxin (R02019, EC 1.17.4.1). Catalysed by ribonucleoside-diphosphate reductase subunit M1: 133803236.
- dGTP => dGMP. dGTP + H2O <=> dGMP + Diphosphate (R01855, EC 3.6.1.-). Catalysed by XTP/dITP diphosphohydrolase: 133819753.
- dGMP <=> Deoxyguanosine. dGMP + H2O <=> Deoxyguanosine + Orthophosphate (R01968, EC 3.1.3.5). Catalysed by 5'/3'-nucleotidase: 133819188.
- N6-Succino-2-amino-2'-deoxyadenylate => dZMP. N6-Succino-2-amino-2'-deoxyadenylate <=> dZMP + Fumarate (R12851, EC 4.3.2.2). Catalysed by adenylosuccinate lyase: 133831719.
- GTP => GDP. GTP + H2O <=> GDP + Orthophosphate (R00335, EC 3.6.1.5). Catalysed by apyrase: 133823049.
- GTP => GMP. GTP + H2O <=> GMP + Diphosphate (R00426, EC 3.6.1.9). Catalysed by ectonucleotide pyrophosphatase/phosphodiesterase family member 1/3: 133797203.
- Guanosine 3'-diphosphate 5'-triphosphate <=> Guanosine 3',5'-bis(diphosphate). Guanosine 3'-diphosphate 5'-triphosphate + H2O <=> Guanosine 3',5'-bis(diphosphate) + Orthophosphate (R03409, EC 3.6.1.11). Catalysed by exopolyphosphatase: 133802462.
- GTP => P1,P4-Bis(5'-guanosyl) tetraphosphate. P1,P4-Bis(5'-guanosyl) tetraphosphate + H2O <=> GTP + GMP (R01232, EC 3.6.1.17). Catalysed by bis(5'-nucleosidyl)-tetraphosphatase: 133822693.
- ITP => IDP. ITP + H2O <=> IDP + Orthophosphate (R00719, EC 3.6.1.5). Catalysed by apyrase: 133823049.
- ITP => IMP. ITP + H2O <=> IMP + Diphosphate (R00720, EC 3.6.1.66). Catalysed by XTP/dITP diphosphohydrolase: 133819753.
- IDP => IMP. IDP + H2O <=> IMP + Orthophosphate (R00961, EC 3.6.1.5). Catalysed by apyrase: 133823049.
- ADP-ribose => D-Ribose 5-phosphate. ADP-ribose + H2O <=> AMP + D-Ribose 5-phosphate (R01054, EC 3.6.1.13, 3.6.1.53). Catalysed by manganese-dependent ADP-ribose/CDP-alcohol diphosphatase: 133830215; ADP-ribose/NAD+ diphosphatase: 133793502.
- ADP-ribose => alpha-D-Ribose 1-phosphate. ADP-ribose + H2O <=> alpha-D-Ribose 1-phosphate + AMP (R01885, EC 3.6.1.21). Catalysed by ADP-sugar diphosphatase: 133792084.
- P1,P4-Bis(5'-xanthosyl) tetraphosphate => XTP. P1,P4-Bis(5'-xanthosyl) tetraphosphate + H2O <=> XTP + Xanthosine 5'-phosphate (R02805, EC 3.6.1.17). Catalysed by bis(5'-nucleosidyl)-tetraphosphatase: 133822693.
- XTP => Xanthosine 5'-phosphate. XTP + H2O <=> Xanthosine 5'-phosphate + Diphosphate (R02720, EC 3.6.1.66). Catalysed by XTP/dITP diphosphohydrolase: 133819753.
- dITP => 2'-Deoxyinosine 5'-phosphate. dITP + H2O <=> 2'-Deoxyinosine 5'-phosphate + Diphosphate (R03531, EC 3.6.1.66). Catalysed by XTP/dITP diphosphohydrolase: 133819753.
- 3'-AMP => Adenosine. 3'-AMP + H2O <=> Adenosine + Orthophosphate (R01562, EC 3.1.3.6). Catalysed by 5'/3'-nucleotidase: 133819188.
- Guanosine 3'-phosphate => Guanosine. Guanosine 3'-phosphate + H2O <=> Guanosine + Orthophosphate (R02148, EC 3.1.3.6). Catalysed by 5'/3'-nucleotidase: 133819188.

[Modules complete in this genome]
- De novo purine biosynthesis, PRPP + glutamine => IMP (M00048)
- Adenine ribonucleotide biosynthesis, IMP => ADP,ATP (M00049)
- PRPP biosynthesis, ribose-5P => PRPP (M00005)
